One subsystem of Gut microbiome atlas model msp_1982, a genome-scale metabolic model of unclassified Bacteroides (metagenomic species pangenome msp_1982): 17 reactions.
The model file names no subsystems; reactions are grouped by the subsystem or pathway that their identifiers have in BiGG, VMH, KEGG or MetaCyc, so a group may be only a fragment of its pathway.

- UDP-glucose ⇌ UDP-galactose in the cytosol. UDPglucose 4-epimerase (EC 5.1.3.2), no gene assigned.
- 2-Dehydro-3-deoxy-D-galactonate 6-phosphate ⇌ Pyruvate + Glyceraldehyde3-phosphate in the cytosol. 2-Dehydro-3-deoxy-D-galactonate-6-phosphate (EC 4.1.2.21), no gene assigned.
- H2O + Galactosylglycerol → Glycerol + Galactose in the cytosol. Galactosylglycerol galactohydrolase (EC 3.2.1.22), no gene assigned.
- ATP + Galactose → ADP + D-Galactose 1-phosphate in the cytosol. ATP:D-galactose 1-phosphotransferase (EC 2.7.1.6), no gene assigned.
- H2O + Galactinol → Galactose + L-Inositol in the cytosol. 1-alpha-D-Galactosyl-myo-inositol galactohydrolase (EC 3.2.1.22), no gene assigned.
- H2O + Epimelibiose → Galactose + D-Mannose in the cytosol. Epimelibiose galactohydrolase (EC 3.2.1.22), no gene assigned.
- H2O + Melibiitol → Galactose + Sorbitol in the cytosol. Melibiitol galactohydrolase (EC 3.2.1.22), no gene assigned.
- ATP + D-Tagatose 6-phosphate → ADP + D-Tagatose 1,6-biphosphate in the cytosol. ATP:D-tagatose-6-phosphate 1-phosphotransferase (EC 2.7.1.11, 2.7.1.144, 2.7.1.145, 2.7.1.56), no gene assigned.
- H2O + Stachyose → Galactose + Melitose in the cytosol. a-galactosidase (stachyose) (EC 3.2.1.22), no gene assigned.
- H2O + Melitose → Sucrose + Galactose in the cytosol. Raffinose galactohydrolase (EC 3.2.1.22), no gene assigned.
- H2O + Sucrose → D-Glucose + D-Fructose in the cytosol. alpha-D-Glucoside glucohydrolase (EC 3.2.1.20, 3.2.1.26, 3.2.1.48), no gene assigned.
- H2O + Melitose → D-Fructose + Melibiose in the cytosol. Raffinose fructohydrolase (EC 3.2.1.26), no gene assigned.
- H2O + Melibiose → D-Glucose + Galactose in the cytosol. alpha-D-Glucoside glucohydrolase (EC 3.2.1.20, 3.2.1.22), no gene assigned.
- H2O + Stachyose → D-Fructose + Manninotriose in the cytosol. Stachyose fructohydrolase (EC 3.2.1.26), no gene assigned.
- H2O + Manninotriose → Galactose + Melibiose in the cytosol. rxn03838 (EC 3.2.1.22), no gene assigned.
- H+ + LACT + Protein N-pros-phosphohistidine → Lactose-6-phosphate + Protein histidine in the cytosol. Protein-N(pai)-phosphohistidine:sugar N(pai)-phosphotransferase (EC 2.7.1.69), no gene assigned.
- H+ + Dulcose + Protein N-pros-phosphohistidine → Galactitol 1-phosphate + Protein histidine in the cytosol. Protein-N(pai)-phosphohistidine:sugar N(pai)-phosphotransferase (EC 2.7.1.69), no gene assigned.

Subsystem: Galactose metabolism